Arginine and proline metabolism in Photobacterium aquae CGMCC 1 12159
Subsystem of EMBL GEMs Photobacterium aquae CGMCC 1 12159, a genome-scale metabolic model of Photobacterium aquae CGMCC 1 12159. It holds 29 reactions and 28 genes.
The model file names no subsystems; reactions are grouped by the subsystem or pathway that their identifiers have in BiGG, VMH, KEGG or MetaCyc, so a group may be only a fragment of its pathway.

1. Acetylornithine deacetylase, EC 3.5.1.16
   N2-Acetyl-L-ornithine + H2O -> Acetate + Ornithine  (cytosol)
   Genes: WP_047880051.1

2. Ornithine carbamoyltransferase, EC 2.1.3.3
   Carbamoyl phosphate + Ornithine <-> L-Citrulline + H+ + Phosphate  (cytosol)
   Genes: WP_047881018.1

3. Argininosuccinate synthase, EC 6.3.4.5
   L-Aspartate + ATP + L-Citrulline -> AMP + N(omega)-(L-Arginino)succinate + H+ + Diphosphate  (cytosol)
   Genes: WP_047877827.1 or WP_047877828.1

4. Argininosuccinate lyase, EC 4.3.2.1
   N(omega)-(L-Arginino)succinate <-> L-Arginine + Fumarate  (cytosol)
   Genes: WP_047877828.1

5. Arginine decarboxylase, EC 4.1.1.19
   L-Arginine + H+ -> Agmatine + CO2  (cytosol)
   Genes: WP_047879408.1 or WP_047879586.1

6. Agmatinase, EC 3.5.3.11
   Agmatine + H2O -> Putrescine + Urea  (cytosol)
   Genes: WP_047879407.1

7. Arginine succinyltransferase, EC 2.3.1.109
   L-Arginine + Succinyl-CoA -> CoA + H+ + N2-Succinyl-L-arginine  (cytosol)
   Genes: WP_047877848.1

8. Succinylarginine dihydrolase, EC 3.5.3.23
   2 H+ + 2 H2O + N2-Succinyl-L-arginine -> CO2 + 2 Ammonium + N2-Succinyl-L-ornithine  (cytosol)
   Genes: WP_047877847.1 or WP_047880397.1

9. Succinylornithine transaminase, EC 2.6.1.81
   2-Oxoglutarate + N2-Succinyl-L-ornithine -> L-Glutamate + N2-Succinyl-L-glutamate 5-semialdehyde  (cytosol)
   Genes: WP_047877847.1

10. N-acetylglutamate synthase, EC 2.3.1.1
   Acetyl-CoA + L-Glutamate -> N-Acetyl-L-glutamate + CoA + H+  (cytosol)
   Genes: WP_084722464.1

11. Acetylglutamate kinase, EC 2.7.2.8
   N-Acetyl-L-glutamate + ATP -> N-Acetyl-L-glutamyl 5-phosphate + ADP  (cytosol)
   Genes: WP_047877826.1

12. N-acetyl-g-glutamyl-phosphate reductase, EC 1.2.1.38
   N-Acetyl-L-glutamate 5-semialdehyde + NADP+ + Phosphate <-> N-Acetyl-L-glutamyl 5-phosphate + H+ + NADPH  (cytosol)
   Genes: WP_047877825.1

13. Acetylornithine transaminase, EC 2.6.1.11
   N2-Acetyl-L-ornithine + 2-Oxoglutarate <-> N-Acetyl-L-glutamate 5-semialdehyde + L-Glutamate  (cytosol)
   Genes: WP_047877847.1

14. N-acetylornithine deacetylase
   N-Acetyl-L-glutamate 5-semialdehyde + H2O -> Acetate + L-Glutamate 5-semialdehyde  (cytosol)
   Genes: WP_047880051.1

15. L-glutamate 5-semialdehyde dehydratase (spontaneous)
   L-Glutamate 5-semialdehyde -> 1-Pyrroline-5-carboxylate + H+ + H2O  (cytosol)
   Genes: none (spontaneous)

16. 1-pyrroline-5-carboxylate dehydrogenase, EC 1.5.1.12
   1-Pyrroline-5-carboxylate + 2 H2O + NAD+ -> L-Glutamate + H+ + NADH  (cytosol)
   Genes: WP_047876937.1

17. Glutamate 5-kinase, EC 2.7.2.11
   ATP + L-Glutamate -> ADP + L-Glutamate 5-phosphate  (cytosol)
   Genes: WP_084722213.1

18. Glutamate-5-semialdehyde dehydrogenase, EC 1.2.1.41
   L-Glutamate 5-phosphate + H+ + NADPH -> L-Glutamate 5-semialdehyde + NADP+ + Phosphate  (cytosol)
   Genes: WP_047878789.1

19. Pyrroline-5-carboxylate reductase, EC 1.5.1.2
   1-Pyrroline-5-carboxylate + 2 H+ + NADPH -> NADP+ + L-Proline  (cytosol)
   Genes: WP_047878654.1

20. Proline dehydrogenase, EC 1.5.99.8
   FAD + L-Proline -> 1-Pyrroline-5-carboxylate + FADH2 + H+  (cytosol)
   Genes: WP_047876937.1

21. Succinylglutamic semialdehyde dehydrogenase, EC 1.2.1.71
   H2O + NAD+ + N2-Succinyl-L-glutamate 5-semialdehyde -> 2 H+ + NADH + N2-Succinyl-L-glutamate  (cytosol)
   Genes: WP_047877849.1

22. Succinylglutamate desuccinylase, EC 3.5.1.96
   H2O + N2-Succinyl-L-glutamate -> L-Glutamate + Succinate  (cytosol)
   Genes: WP_047880547.1

23. Aminopeptidase (pro-gly)
   H2O + L-Prolinylglycine -> Glycine + L-Proline  (cytosol)
   Genes: WP_047878794.1 or WP_047878852.1 or WP_047880204.1 or WP_047881027.1

24. Arginine decarboxylase, EC 4.1.1.19
   L-Arginine + H+ -> Agmatine + CO2  (periplasm)
   Genes: WP_047879408.1

25. Carbamoyl-phosphate synthase (glutamine-hydrolysing), EC 6.3.5.5
   2 ATP + L-Glutamine + H2O + Bicarbonate -> 2 ADP + Carbamoyl phosphate + L-Glutamate + 2 H+ + Phosphate  (cytosol)
   Genes: WP_047879691.1 or WP_047879765.1 or (WP_047879691.1 and WP_047879765.1)

26. Succinate-semialdehyde dehydrogenase (NAD), EC 1.2.1.24
   H2O + NAD+ + Succinic semialdehyde -> 2 H+ + NADH + Succinate  (cytosol)
   Genes: WP_047878244.1 or WP_084722250.1

27. Succinate-semialdehyde dehydrogenase (NADP), EC 1.2.1.79
   H2O + NADP+ + Succinic semialdehyde -> 2 H+ + NADPH + Succinate  (cytosol)
   Genes: WP_047878244.1 or WP_084722250.1

28. Glutathionylspermidine amidase, EC 3.5.1.-, 3.5.1.78
   Glutathionylspermidine + H2O -> Reduced glutathione + Spermidine  (cytosol)
   Genes: WP_047876940.1

29. Glutathionylspermidine synthetase, EC 6.3.1.8, 6.3.1.9
   ATP + Reduced glutathione + Spermidine -> ADP + Glutathionylspermidine + H+ + Phosphate  (cytosol)
   Genes: WP_047876940.1